Fluorobenzoate degradation in Cupriavidus nantongensis
Subsystem of 1796606.3 (emmamglass/ProbioticsAndWomensHealth), a genome-scale metabolic model of Cupriavidus nantongensis. It holds 10 reactions and 19 genes.
The model file names no subsystems; reactions are grouped by the subsystem or pathway that their identifiers have in BiGG, VMH, KEGG or MetaCyc, so a group may be only a fragment of its pathway.
The model names genes by KEGG entries, such as cox:E0W60_29375. These are probably homologs, not this organism's own genes.

1. 2-maleylacetate:NAD+ oxidoreductase, EC 1.3.1.32
   2-Bromomaleylacetate + NADH <-> HBr + NAD + Maleylacetate  (cytosol)
   Genes: cox:E0W60_29375 or cti:RALTA_A0418 or rme:Rmet_5063 or abq:ABAZ39_29015

2. 5-fluoromuconolactone lactonohydrolase, EC 3.1.1.45
   5-Fluoromuconolactone + H2O <-> F- + 2 H+ + Maleylacetate  (cytosol)
   Genes: srub:C2R22_03425 or cti:RALTA_A2242 or cti:RALTA_A2949 or mtai:Mtai_v1c03880 or daa:AKL17_3824 or cti:RALTA_B0183 or cwa:CwatDRAFT_4727 or amyy:YIM_06920 or rta:Rta_03090 or llu:AKJ09_01258

3. 4-fluoromuconolactone lactonohydrolase, EC 3.1.1.45
   4-Fluoromuconolactone + H2O <-> 2 H+ + F- + Maleylacetate  (cytosol)
   Genes: srub:C2R22_03425 or cti:RALTA_A2242 or cti:RALTA_A2949 or mtai:Mtai_v1c03880 or daa:AKL17_3824 or cti:RALTA_B0183 or cwa:CwatDRAFT_4727 or amyy:YIM_06920 or rta:Rta_03090 or llu:AKJ09_01258

4. 3-fluorocatechol:oxygen 1,2-oxidoreductase, EC 1.13.11.1
   3-Fluorocatechol + O2 <-> 2-Fluoro-cis,cis-muconate + 2 H+  (cytosol)
   Genes: cox:E0W60_19730 or rme:Rmet_5062 or cti:RALTA_B2197

5. 4-fluorocatechol:oxygen 1,2-oxidoreductase, EC 1.13.11.1
   4-Fluorocatechol + O2 <-> 3-Fluoro-cis,cis-muconate + 2 H+  (cytosol)
   Genes: cox:E0W60_19730 or rme:Rmet_5062 or cti:RALTA_B2197

6. 4-fluorobenzoate,NADH:oxygen oxidoreductase (1,2-hydroxylating), EC 1.14.12.10
   4-Fluorobenzoate + NADH + O2 + H+ <-> 4-Fluorocyclohexadiene-cis,cis-1,2-diol-1-carboxylate + NAD  (cytosol)
   Genes: acom:CEW83_03675 or hoh:Hoch_5279

7. 2-fluorobenzoate,NADH:oxygen oxidoreductase (1,2-hydroxylating), EC 1.14.12.10
   2-Fluorobenzoate + NADH + O2 + H+ <-> 2-Fluorocyclohexadiene-cis,cis-1,2-diol-1-carboxylate + NAD  (cytosol)
   Genes: acom:CEW83_03675 or hoh:Hoch_5279

8. 3-fluorobenzoate,NADH:oxygen oxidoreductase (1,2-hydroxylating), EC 1.14.12.10
   3-Fluorobenzoate + NADH + O2 + H+ <-> 3-Fluorocyclohexadiene-cis,cis-1,2-diol-1-carboxylate + NAD  (cytosol)
   Genes: acom:CEW83_03675 or hoh:Hoch_5279

9. 2-fluorobenzoate,NADH:oxygen oxidoreductase (1,2-hydroxylating), EC 1.14.12.10
   NADH + O2 + H+ + 2-Fluorobenzoate <-> 6-Fluorocyclohexadiene-cis,cis-1,2-diol-1-carboxylate + NAD  (cytosol)
   Genes: acom:CEW83_03675 or hoh:Hoch_5279

10. 3-fluorobenzoate,NADH:oxygen oxidoreductase (1,2-hydroxylating), EC 1.14.12.10
   NADH + O2 + H+ + 3-Fluorobenzoate <-> 5-Fluorocyclohexadiene-cis,cis-1,2-diol-1-carboxylate + NAD  (cytosol)
   Genes: acom:CEW83_03675 or hoh:Hoch_5279